GSTA2
Organism: Homo sapiens

Predicted complexes listed under this subunit:
GSTA2, GSTA5 [hu.MAP, hu.MAP2]